XMP biosynthesis via de novo pathway in Paucidesulfovibrio gracilis DSM 16080

Class: Purine metabolism. Proteins placed by automatic annotation (unreviewed entries).

Sub-pathway: XMP from IMP
Step 1 of 1: IMP dehydrogenase (EC 1.1.1.205). Genes: guaB (SAMN02745704_00014, A0A1T4W0V1)
  IMP + NAD(+) + H2O = XMP + NADH + H(+) [RHEA:11708]
